Protein biosynthesis > organelle machinery > mitochondrial ribosome > small ribosomal subunit proteome
Sorghum bicolor, MapMan bin assignment (PLAZA 5.0)

Identifier: 17.7.1.2
Parent bin: Protein biosynthesis > organelle machinery > mitochondrial ribosome
Child terms with annotated genes: Protein biosynthesis > organelle machinery > mitochondrial ribosome > small ribosomal subunit proteome > component mtRPS13 or psRPS13 (1); Protein biosynthesis > organelle machinery > mitochondrial ribosome > small ribosomal subunit proteome > component mtRPS14 (1); Protein biosynthesis > organelle machinery > mitochondrial ribosome > small ribosomal subunit proteome > component mtRPS15 (2); Protein biosynthesis > organelle machinery > mitochondrial ribosome > small ribosomal subunit proteome > component mtRPS16 (1); Protein biosynthesis > organelle machinery > mitochondrial ribosome > small ribosomal subunit proteome > component mtRPS17 (2); Protein biosynthesis > organelle machinery > mitochondrial ribosome > small ribosomal subunit proteome > component mtRPS18 (2); Protein biosynthesis > organelle machinery > mitochondrial ribosome > small ribosomal subunit proteome > component mtRPS19 (1); Protein biosynthesis > organelle machinery > mitochondrial ribosome > small ribosomal subunit proteome > component mtRPS21 or psRPS21 (3); Protein biosynthesis > organelle machinery > mitochondrial ribosome > small ribosomal subunit proteome > component mtRPS5 (1); Protein biosynthesis > organelle machinery > mitochondrial ribosome > small ribosomal subunit proteome > component mtRPS6 (1); Protein biosynthesis > organelle machinery > mitochondrial ribosome > small ribosomal subunit proteome > component mtRPS9 (1); Protein biosynthesis > organelle machinery > mitochondrial ribosome > small ribosomal subunit proteome > component mtRPS10 (2); Protein biosynthesis > organelle machinery > mitochondrial ribosome > small ribosomal subunit proteome > component mtRPS11 (1)

Protein biosynthesis > organelle machinery > mitochondrial ribosome > small ribosomal subunit proteome > component mtRPS13 or psRPS13 (1):
- LOC110436562 (30S ribosomal protein S13, chloroplastic-like)

Protein biosynthesis > organelle machinery > mitochondrial ribosome > small ribosomal subunit proteome > component mtRPS14 (1):
LOC110437047

Protein biosynthesis > organelle machinery > mitochondrial ribosome > small ribosomal subunit proteome > component mtRPS15 (2):
- LOC8074204 (formin-like protein 7)
- LOC8084657 (formin-like protein 3)

Protein biosynthesis > organelle machinery > mitochondrial ribosome > small ribosomal subunit proteome > component mtRPS16 (1):
LOC8054757

Protein biosynthesis > organelle machinery > mitochondrial ribosome > small ribosomal subunit proteome > component mtRPS17 (2):
LOC8080615 LOC8081352

Protein biosynthesis > organelle machinery > mitochondrial ribosome > small ribosomal subunit proteome > component mtRPS18 (2):
- LOC8065211 (uncharacterized LOC8065211)
- LOC8067566 (uncharacterized LOC8067566)

Protein biosynthesis > organelle machinery > mitochondrial ribosome > small ribosomal subunit proteome > component mtRPS19 (1):
- LOC8064541 (ribosomal protein S19, mitochondrial)

Protein biosynthesis > organelle machinery > mitochondrial ribosome > small ribosomal subunit proteome > component mtRPS21 or psRPS21 (3):
- LOC8066124 (30S ribosomal protein S21, chloroplastic)
- LOC8074048 (uncharacterized LOC8074048)
- LOC8079435 (30S ribosomal protein S21, chloroplastic)

Protein biosynthesis > organelle machinery > mitochondrial ribosome > small ribosomal subunit proteome > component mtRPS5 (1):
- LOC110434418 (uncharacterized LOC110434418)

Protein biosynthesis > organelle machinery > mitochondrial ribosome > small ribosomal subunit proteome > component mtRPS6 (1):
LOC8079497

Protein biosynthesis > organelle machinery > mitochondrial ribosome > small ribosomal subunit proteome > component mtRPS9 (1):
LOC8072244

Protein biosynthesis > organelle machinery > mitochondrial ribosome > small ribosomal subunit proteome > component mtRPS10 (2):
Sobic.001G096200 Sobic.007G019100

Protein biosynthesis > organelle machinery > mitochondrial ribosome > small ribosomal subunit proteome > component mtRPS11 (1):
LOC8061121
